# External stimuli response > temperature > cold response > cold sensor (COLD1)

Organism: Erigeron canadensis
Source: MapMan bin assignment (PLAZA 5.0)

Genes assigned to this bin (1):
- ECA232G0266

Identifier: 26.4.3.1
Parent bin: External stimuli response > temperature > cold response
